Iron-sulfur cluster biosynthesis in Desulfosporosinus hippei DSM 8344

Class: Cofactor biosynthesis. Proteins placed by automatic annotation (unreviewed entries).

Member: cysteine desulfurase (EC 2.8.1.7). Genes: iscS (SAMN05443529_12241, A0A1G8GF29)
  (sulfur carrier)-H + L-cysteine = (sulfur carrier)-SH + L-alanine [RHEA:43892]
